beta-Alanine metabolism - Pseudomonas lurida
KEGG pathway pfx00410
Organism: Pseudomonas lurida (Prokaryotes > Bacteria > other Gammaproteobacteria > Pseudomonas)
Projected from a reference pathway through KEGG orthologs, so not all of it need apply to this organism.
Class: Metabolism > Metabolism of other amino acids

## Pyrimidine degradation, uracil => beta-alanine, thymine => 3-aminoisobutanoate (module M00046, complete in this genome)
Step 1: Uracil <=> 5,6-Dihydrouracil. 5,6-Dihydrouracil + NAD+ <=> Uracil + NADH + H+ (R00977, EC 1.3.1.1). Catalysed by dihydropyrimidine dehydrogenase (NAD+) subunit PreT: A7318_16530; dihydropyrimidine dehydrogenase (NAD+) subunit PreA: A7318_16525.
Step 2: 5,6-Dihydrouracil <=> 3-Ureidopropionate. 5,6-Dihydrouracil + H2O <=> 3-Ureidopropionate (R02269, EC 3.5.2.2). Catalysed by dihydropyrimidinase: A7318_16535.
Step 3: 3-Ureidopropionate <=> beta-Alanine. 3-Ureidopropionate + H2O <=> beta-Alanine + CO2 + Ammonia (R00905, EC 3.5.1.6). Catalysed by beta-ureidopropionase / N-carbamoyl-L-amino-acid hydrolase: A7318_06560, A7318_16545, A7318_16860.
Step 4: New starting compound: Thymine => (R)-5,6-Dihydrothymine. (R)-5,6-Dihydrothymine + NAD+ <=> Thymine + NADH + H+ (R11026, EC 1.3.1.1). Catalysed by dihydropyrimidine dehydrogenase (NAD+) subunit PreT: A7318_16530; dihydropyrimidine dehydrogenase (NAD+) subunit PreA: A7318_16525.
Step 5: (R)-5,6-Dihydrothymine => (R)-3-Ureidoisobutyrate. (R)-5,6-Dihydrothymine + H2O <=> (R)-3-Ureidoisobutyrate (R03055, EC 3.5.2.2). Catalysed by dihydropyrimidinase: A7318_16535.
Step 6: (R)-3-Ureidoisobutyrate => (R)-3-Amino-2-methylpropanoate. (R)-3-Ureidoisobutyrate + H2O <=> (R)-3-Amino-2-methylpropanoate + CO2 + Ammonia (R04666, EC 3.5.1.6). Catalysed by beta-ureidopropionase / N-carbamoyl-L-amino-acid hydrolase: A7318_06560, A7318_16545, A7318_16860.

## Further reactions
* Propanoyl-CoA <=> Propenoyl-CoA. Electron-transferring flavoprotein + Propanoyl-CoA <=> Reduced electron-transferring flavoprotein + Propenoyl-CoA (R04432, EC 1.3.8.1). Catalysed by butyryl-CoA dehydrogenase: A7318_13315.
* Propenoyl-CoA <=> 3-Hydroxypropionyl-CoA. 3-Hydroxypropionyl-CoA <=> Propenoyl-CoA + H2O (R03045, EC 4.2.1.17). Catalysed by enoyl-CoA hydratase: A7318_13320; 3-hydroxyacyl-CoA dehydrogenase / enoyl-CoA hydratase / 3-hydroxybutyryl-CoA epimerase: A7318_20155; 3-hydroxyacyl-CoA dehydrogenase / enoyl-CoA hydratase / 3-hydroxybutyryl-CoA epimerase / enoyl-CoA isomerase: A7318_06920.
* 3-Oxopropanoate => Acetyl-CoA. 3-Oxopropanoate + CoA + NAD+ <=> Acetyl-CoA + CO2 + NADH + H+ (R00705, EC 1.2.1.18, 1.2.1.27). Catalysed by malonate-semialdehyde dehydrogenase (acetylating) / methylmalonate-semialdehyde dehydrogenase: A7318_01685, A7318_09945, A7318_21320.
* 3-Oxopropanoate => Acetyl-CoA. 3-Oxopropanoate + CoA + NADP+ <=> Acetyl-CoA + CO2 + NADPH + H+ (R00706, EC 1.2.1.18). Catalysed by malonate-semialdehyde dehydrogenase (acetylating) / methylmalonate-semialdehyde dehydrogenase: A7318_01685, A7318_09945, A7318_21320.
* 3-Oxopropanoate <=> beta-Alanine. L-Alanine + 3-Oxopropanoate <=> Pyruvate + beta-Alanine (R00907, EC 2.6.1.18). Catalysed by beta-alanine--pyruvate transaminase: A7318_01690.
* beta-Alanine <=> 3-Oxopropanoate. beta-Alanine + 2-Oxoglutarate <=> 3-Oxopropanoate + L-Glutamate (R00908, EC 2.6.1.19). Catalysed by 4-aminobutyrate aminotransferase / (S)-3-amino-2-methylpropionate transaminase / 5-aminovalerate transaminase: A7318_04910.
* beta-Alanine => Pantothenate. ATP + (R)-Pantoate + beta-Alanine <=> AMP + Diphosphate + Pantothenate (R02473, EC 6.3.2.1). Catalysed by pantoate--beta-alanine ligase: A7318_22960.
* Spermidine => 1,3-Diaminopropane + 4-Aminobutyraldehyde. Spermidine + Oxygen + H2O <=> 1,3-Diaminopropane + 4-Aminobutyraldehyde + Hydrogen peroxide (R01914, EC 1.5.99.6). Catalysed by spermidine dehydrogenase: A7318_05275.
* 4-Aminobutyraldehyde => 4-Aminobutanoate. 4-Aminobutyraldehyde + NAD+ + H2O <=> 4-Aminobutanoate + NADH + H+ (R02549, EC 1.2.1.19). Catalysed by aminobutyraldehyde dehydrogenase: A7318_05280, A7318_05305.

## Compounds on the reference map, across all species
Acetyl-CoA; L-Aspartate; Malonyl-CoA; beta-Alanine; Propanoyl-CoA; Uracil; L-Histidine; 3-Oxopropanoate; Spermidine; 4-Aminobutanoate; Malonate; Carnosine; 5,6-Dihydrouracil; 4-Aminobutyraldehyde; Spermine; Propynoate; Pantothenate; Propenoyl-CoA; 1,3-Diaminopropane; 3-Hydroxypropanoate; N-Acetyl-beta-alanine; beta-Alanyl-N(pi)-methyl-L-histidine; beta-Alanyl-CoA; 3-Ureidopropionate; D-4'-Phosphopantothenate; Quinolinate; beta-Alanyl-L-arginine; beta-Alanyl-L-lysine; 3-Aminopropanal; 3-Hydroxypropionyl-CoA; beta-Nitropropanoate; 3-Aminopropiononitrile

## Modules complete in this genome
* Pyrimidine degradation, uracil => beta-alanine, thymine => 3-aminoisobutanoate (M00046)

## Related pathways
* Fatty acid biosynthesis; Pyrimidine metabolism; Alanine, aspartate and glutamate metabolism; Arginine and proline metabolism; Cyanoamino acid metabolism; Propanoate metabolism; Pantothenate and CoA biosynthesis
